Organism: Rattus norvegicus (translated from human by orthology)
Evidence: text mining, prediction, high-throughput screens or automatic expansion of pathway diagrams; not curated as such by hand

Text-mined or predicted regulation:
1. Esr1 regulates transcription of [this gene product] [HTRIdb, PAZAR, DoRothEA confidence D; PMID 18414489]
2. Transcription factors without a cited paper, each regulates transcription of [this gene product]: A0A8I5ZMQ8, Egr1, Foxa1, Mitf, Tp53, Zfp263 [PAZAR, DoRothEA confidence D]; E2f4 [ARACNe-GTEx, PAZAR, DoRothEA confidence D]; Hnf4a [HOCOMOCO, JASPAR, PAZAR, DoRothEA confidence C]; Myc [RegNetwork, TRED, DoRothEA confidence D]; Nr2c2 [JASPAR, ReMap, DoRothEA confidence C]; Nrf1 [ReMap, DoRothEA confidence D]; Tfap2a [ENCODE-proximal]; Tfap2c [ENCODE-proximal, PAZAR, DoRothEA confidence D]

Target: Ndufs6
Identifier: M0RAX2